Organism: Magnolia biondii
Source: MapMan bin assignment (PLAZA 5.0)

Genes assigned to this bin (3):
- MBI13_g40628_MAGBIO
- MBI16_g23303_MAGBIO
- MBI16_g41537_MAGBIO

MapMan bin: Vesicle trafficking > post-Golgi trafficking > vesicle tethering > GARP/EARP complexes > component VPS52/POK
Identifier: 22.3.4.8.2
Parent bin: Vesicle trafficking > post-Golgi trafficking > vesicle tethering > GARP/EARP complexes
